# Vesicle trafficking > post-Golgi trafficking > coat protein recruiting > ARF-GTPase activation > class II ARF-GAP protein

Organism: Zostera marina
Source: MapMan bin assignment (PLAZA 5.0)

Genes assigned to this bin (4):
- Zosma01g25090
- Zosma04g15250
- Zosma03g31470
- Zosma06g20240

Identifier: 22.3.2.3.2
Parent bin: Vesicle trafficking > post-Golgi trafficking > coat protein recruiting > ARF-GTPase activation
